(R,R)-butane-2,3-diol biosynthesis in Staphylococcus pragensis

Class: Polyol metabolism. Proteins placed by automatic annotation (unreviewed entries).

Sub-pathway: (R,R)-butane-2,3-diol from pyruvate
Step 2 of 3: acetolactate decarboxylase (EC 4.1.1.5). Genes: budA (E2558_12195, A0A4Z1BIM9)
  (2S)-2-acetolactate + H(+) = (R)-acetoin + CO2 [RHEA:21580]
